Organism: Anopheles epiroticus. Proteins placed by automatic annotation (unreviewed entries).

Member: diphthine--ammonia ligase (EC 6.3.1.14). Genes: AEPI009338 (A0A182PQV7)
  diphthine-[translation elongation factor 2] + NH4(+) + ATP = diphthamide-[translation elongation factor 2] + AMP + diphosphate + H(+) [RHEA:19753]
Member: 2-(3-amino-3-carboxypropyl)histidine synthase (EC 2.5.1.108). Genes: AEPI007684 (A0A182PL67)
  L-histidyl-[translation elongation factor 2] + S-adenosyl-L-methionine = 2-[(3S)-amino-3-carboxypropyl]-L-histidyl-[translation elongation factor 2] + S-methyl-5'-thioadenosine + H(+) [RHEA:36783]
Member: diphthine methyl ester synthase (EC 2.1.1.314). Genes: AEPI007795 (A0A182PLH5)
  2-[(3S)-amino-3-carboxypropyl]-L-histidyl-[translation elongation factor 2] + 4 S-adenosyl-L-methionine = diphthine methyl ester-[translation elongation factor 2] + 4 S-adenosyl-L-homocysteine + 3 H(+) [RHEA:42652]
Other members. Genes: AEPI007666 (A0A182PL49)

Pathway: peptidyl-diphthamide biosynthesis (protein modification) in Anopheles epiroticus.
